IMP biosynthesis via de novo pathway in Apilactobacillus kunkeei

Class: Purine metabolism. Proteins placed by automatic annotation (unreviewed entries).

Sub-pathway: IMP from 5-formamido-1-(5-phospho-D-ribosyl)imidazole-4-carboxamide
Step 1 of 1: IMP cyclohydrolase (EC 3.5.4.10); phosphoribosylaminoimidazolecarboxamide formyltransferase (EC 2.1.2.3). Genes: purH (RZ71_03320, A0A0N0CST7)
  IMP + H2O = 5-formamido-1-(5-phospho-D-ribosyl)imidazole-4-carboxamide [RHEA:18445]
  (6R)-10-formyltetrahydrofolate + 5-amino-1-(5-phospho-beta-D-ribosyl)imidazole-4-carboxamide = 5-formamido-1-(5-phospho-D-ribosyl)imidazole-4-carboxamide + (6S)-5,6,7,8-tetrahydrofolate [RHEA:22192]

Sub-pathway: N(1)-(5-phospho-D-ribosyl)glycinamide from 5-phospho-alpha-D-ribose 1-diphosphate
Step 1 of 2: amidophosphoribosyltransferase (EC 2.4.2.14). Genes: purF (RZ71_03350, A0A0M9DC48)
  5-phospho-beta-D-ribosylamine + L-glutamate + diphosphate = 5-phospho-alpha-D-ribose 1-diphosphate + L-glutamine + H2O [RHEA:14905]
Step 2 of 2: phosphoribosylamine--glycine ligase (EC 6.3.4.13). Genes: purD (RZ71_03310, A0A0M9DC87)
  5-phospho-beta-D-ribosylamine + glycine + ATP = N(1)-(5-phospho-beta-D-ribosyl)glycinamide + ADP + phosphate + H(+) [RHEA:17453]

Sub-pathway: N(2)-formyl-N(1)-(5-phospho-D-ribosyl)glycinamide from N(1)-(5-phospho-D-ribosyl)glycinamide (10-formyl THF route)
Step 1 of 1: phosphoribosylglycinamide formyltransferase 1 (EC 2.1.2.2). Genes: purN (RZ71_03330, A0A0M9DAF8)
  N(1)-(5-phospho-beta-D-ribosyl)glycinamide + (6R)-10-formyltetrahydrofolate = N(2)-formyl-N(1)-(5-phospho-beta-D-ribosyl)glycinamide + (6S)-5,6,7,8-tetrahydrofolate + H(+) [RHEA:15053]

Sub-pathway: 5-amino-1-(5-phospho-D-ribosyl)imidazole from N(2)-formyl-N(1)-(5-phospho-D-ribosyl)glycinamide
Step 1 of 2: phosphoribosylformylglycinamidine synthase (EC 6.3.5.3). Genes: purS (RZ71_03380, A0A0M9D7X3), purL (RZ71_03360, A0A0N0UV59)
  N(2)-formyl-N(1)-(5-phospho-beta-D-ribosyl)glycinamide + L-glutamine + ATP + H2O = 2-formamido-N(1)-(5-O-phospho-beta-D-ribosyl)acetamidine + L-glutamate + ADP + phosphate + H(+) [RHEA:17129]
Step 1 of 2: phosphoribosylformylglycinamidine synthase (EC 6.3.5.3); glutaminase (EC 3.5.1.2). Genes: purQ (RZ71_03370, A0A0C3ADT4)
  N(2)-formyl-N(1)-(5-phospho-beta-D-ribosyl)glycinamide + L-glutamine + ATP + H2O = 2-formamido-N(1)-(5-O-phospho-beta-D-ribosyl)acetamidine + L-glutamate + ADP + phosphate + H(+) [RHEA:17129]
  L-glutamine + H2O = L-glutamate + NH4(+) [RHEA:15889]
Step 2 of 2: phosphoribosylformylglycinamidine cyclo-ligase (EC 6.3.3.1). Genes: purM (RZ71_03340, A0A0M9DB72)
  2-formamido-N(1)-(5-O-phospho-beta-D-ribosyl)acetamidine + ATP = 5-amino-1-(5-phospho-beta-D-ribosyl)imidazole + ADP + phosphate + H(+) [RHEA:23032]

Sub-pathway: 5-amino-1-(5-phospho-D-ribosyl)imidazole-4-carboxylate from 5-amino-1-(5-phospho-D-ribosyl)imidazole (N5-CAIR route)
Step 1 of 2: 5-(carboxyamino)imidazole ribonucleotide synthase (EC 6.3.4.18). Genes: purK1 (RZ71_03400, A0A0N0CSJ9)
  5-amino-1-(5-phospho-beta-D-ribosyl)imidazole + hydrogencarbonate + ATP = 5-carboxyamino-1-(5-phospho-D-ribosyl)imidazole + ADP + phosphate + 2 H(+) [RHEA:19317]
Step 2 of 2: 5-(carboxyamino)imidazole ribonucleotide mutase (EC 5.4.99.18). Genes: purE (RZ71_03410, A0A0M9DC92)
  5-carboxyamino-1-(5-phospho-D-ribosyl)imidazole + H(+) = 5-amino-1-(5-phospho-D-ribosyl)imidazole-4-carboxylate [RHEA:13193]

Sub-pathway: 5-amino-1-(5-phospho-D-ribosyl)imidazole-4-carboxamide from 5-amino-1-(5-phospho-D-ribosyl)imidazole-4-carboxylate
Step 1 of 2: phosphoribosylaminoimidazolesuccinocarboxamide synthase (EC 6.3.2.6). Genes: purC (RZ71_03390, A0A0N0CSS3)
  5-amino-1-(5-phospho-D-ribosyl)imidazole-4-carboxylate + L-aspartate + ATP = (2S)-2-[5-amino-1-(5-phospho-beta-D-ribosyl)imidazole-4-carboxamido]succinate + ADP + phosphate + 2 H(+) [RHEA:22628]
Step 2 of 2: adenylosuccinate lyase (EC 4.3.2.2). Genes: purB (RZ71_10450, A0A0N0CT89)
  N(6)-(1,2-dicarboxyethyl)-AMP = fumarate + AMP [RHEA:16853]
  (2S)-2-[5-amino-1-(5-phospho-beta-D-ribosyl)imidazole-4-carboxamido]succinate = 5-amino-1-(5-phospho-beta-D-ribosyl)imidazole-4-carboxamide + fumarate [RHEA:23920]
